MapMan bin: Vesicle trafficking > post-Golgi trafficking > clathrin coated vesicle (CCV) machinery > AP-2 cargo adaptor complex > large subunit beta (AP1/2B)
Species: Musa acuminata
Database: MapMan bin assignment (PLAZA 5.0)
Identifier: 22.3.1.3.2
Parent bin: Vesicle trafficking > post-Golgi trafficking > clathrin coated vesicle (CCV) machinery > AP-2 cargo adaptor complex

Genes assigned to this bin (2):
- Ma01_g18260
- Ma03_g13780
